Organism: Centropus unirufus. Proteins placed by automatic annotation (unreviewed entries).

Sub-pathway: N-acetylputrescine from putrescine
Step 1 of 1: diamine N-acetyltransferase (EC 2.3.1.57). Genes: Sat1 (CENUNI_R00686, A0A7K4ZSG1)
  an alkane-alpha,omega-diamine + acetyl-CoA = an N-acetylalkane-alpha,omega-diamine + CoA + H(+) [RHEA:11116]
  spermine + acetyl-CoA = N(1)-acetylspermine + CoA + H(+) [RHEA:33099]
  spermidine + acetyl-CoA = N(1)-acetylspermidine + CoA + H(+) [RHEA:28150]

Pathway: putrescine degradation (amine and polyamine degradation) in Centropus unirufus.
